Tetrahydrofolate interconversion in Parasphingopyxis lamellibrachiae

Class: One-carbon metabolism. Proteins placed by automatic annotation (unreviewed entries).

Member: glycine hydroxymethyltransferase (EC 2.1.2.1); D-alanine 2-hydroxymethyltransferase (EC 2.1.2.7). Genes: glyA (DFR46_0292, A0A3D9FBW0)
  (6R)-5,10-methylene-5,6,7,8-tetrahydrofolate + glycine + H2O = (6S)-5,6,7,8-tetrahydrofolate + L-serine [RHEA:15481]
  (6R)-5,10-methylene-5,6,7,8-tetrahydrofolate + D-alanine + H2O = 2-methylserine + (6S)-5,6,7,8-tetrahydrofolate [RHEA:10064]
Member: methylenetetrahydrofolate reductase (NADH) (EC 1.5.1.54); methylenetetrahydrofolate reductase [NAD(P)H] (EC 1.5.1.20). Genes: DFR46_2651 (A0A3D9FKJ7)
  (6S)-5-methyl-5,6,7,8-tetrahydrofolate + NAD(+) = (6R)-5,10-methylene-5,6,7,8-tetrahydrofolate + NADH + H(+) [RHEA:19821]
Member: methylenetetrahydrofolate dehydrogenase (NADP(+)) (EC 1.5.1.5); methenyltetrahydrofolate cyclohydrolase (EC 3.5.4.9). Genes: folD (DFR46_2251, A0A3D9FI14)
  (6R)-5,10-methylene-5,6,7,8-tetrahydrofolate + NADP(+) = (6R)-5,10-methenyltetrahydrofolate + NADPH [RHEA:22812]
  (6R)-5,10-methenyltetrahydrofolate + H2O = (6R)-10-formyltetrahydrofolate + H(+) [RHEA:23700]
